Staphylococcus aureus Je

Carbohydrate-active enzymes of this genome, by CAZy family (locus or protein name [GenBank protein]).
Taxonomy ID: 1280
Lineage: cellular organisms; Bacteria; Bacillati; Bacillota; Bacilli; Caryophanales; Staphylococcaceae; Staphylococcus
Glycoside Hydrolases (GH) in 15 proteins; GlycosylTransferases (GT) in 22 proteins; Polysaccharide Lyases (PL) in 1 proteins; Carbohydrate Esterases (CE) in 2 proteins; Carbohydrate-Binding Modules (CBM) in 6 proteins

GH1 (2): JMD64_10705 (LacG) [QSU76596.1]; JMD64_01065 [QSU77338.1]
GH13 (2): JMD64_02055 (TreC) [QSU77519.1]; JMD64_07200 [QSU75950.1]
GH32 (1): JMD64_09930 [QSU76453.1]
GH73 (5): JMD64_08545 [QSU76208.1]; JMD64_04820 [QSU78033.1]; JMD64_13120 [QSU77051.1]; JMD64_11300 [QSU76712.1]; JMD64_04375 [QSU77951.1]
GH170 (1): JMD64_00705 [QSU77267.1]
GHnc (4): JMD64_12700 (IsaA) [QSU76973.1]; JMD64_00250 [QSU77185.1]; JMD64_09560 [QSU76386.1]; JMD64_10225 (SceD) [QSU76507.1]
GT2 (5): JMD64_03335 (CsbB) [QSU77755.1]; JMD64_01025 (TarS) [QSU77330.1]; JMD64_13230 (PgaC) [QSU77072.1]; JMD64_12670 (CrtQ) [QSU76968.1]; JMD64_03005 [QSU77690.1]
GT4 (8): JMD64_00395 [QSU77213.1]; JMD64_02585 [QSU77610.1]; JMD64_00555 (Cap8L) [QSU77241.1]; JMD64_04730 [QSU78015.1]; JMD64_06940 (BshA) [QSU75899.1]; JMD64_00540 [QSU77238.1]; JMD64_13140 (GtfA) [QSU77055.1]; JMD64_02580 [QSU77609.1]
GT8 (1): JMD64_13135 (GtfB) [QSU77054.1]
GT26 (1): JMD64_02985 [QSU77686.1]
GT28 (2): JMD64_04615 [QSU77997.1]; JMD64_06740 [QSU78397.1]
GT51 (3): JMD64_08300 [QSU76161.1]; JMD64_06900 [QSU75892.1]; JMD64_09125 (SgtB) [QSU76306.1]
GT119 (2): JMD64_05125 (FtsW) [QSU78093.1]; JMD64_10170 [QSU76496.1]
PL8 (1): JMD64_10780 (HysA) [QSU76611.1]
CE4 (1): JMD64_13240 (IcaB) [QSU77074.1]
CE9 (1): JMD64_03320 (NagA) [QSU77752.1]
CBM50 (4): JMD64_03610 [QSU77808.1]; JMD64_05810 [QSU78225.1]; JMD64_07060 (EbpS) [QSU75923.1]; JMD64_00295 (SpA) [QSU77193.1]
CBM50+CBM50 (1): JMD64_03130 [QSU77715.1]
CBM50+CBM50+CBM50 (1): JMD64_02000 (AaA) [QSU77509.1]